Lipoprotein biosynthesis (N-acyl transfer) in Lutimaribacter pacificus

Class: Protein modification. Proteins placed by automatic annotation (unreviewed entries).

Member: apolipoprotein N-acyltransferase (EC 2.3.1.269). Genes: lnt (SAMN05444142_101424, A0A1H0C3G2), lnt (SAMN05444142_11065, A0A1H0MY38)
  N-terminal S-1,2-diacyl-sn-glyceryl-L-cysteinyl-[lipoprotein] + a glycerophospholipid = N-acyl-S-1,2-diacyl-sn-glyceryl-L-cysteinyl-[lipoprotein] + a 2-acyl-sn-glycero-3-phospholipid + H(+) [RHEA:48228]
